Protein biosynthesis > ribosome biogenesis > rRNA biosynthesis > post-transcriptional rRNA modification > methylation > C/D small nucleolar ribonucleoprotein (snoRNP) rRNA methylation complex > snoRNP scaffold component Nop56
Marchantia polymorpha, MapMan bin assignment (MapMan store resource 538)

Identifier: 17.1.1.2.1.5.2
Parent bin: Protein biosynthesis > ribosome biogenesis > rRNA biosynthesis > post-transcriptional rRNA modification > methylation > C/D small nucleolar ribonucleoprotein (snoRNP) rRNA methylation complex

Genes assigned to this bin (1):
- mapoly0069s0034
